Tryptophan metabolism - Methanofollis aquaemaris
KEGG pathway maqe00380
Organism: Methanofollis aquaemaris (Prokaryotes > Archaea > Methanobacteriota > Methanofollis)
The steps and any description are KEGG's general ones. This genome's genes are matched to them by orthology.
Class: Metabolism > Amino acid metabolism

[Reactions]
  L-Formylkynurenine => L-Kynurenine. L-Formylkynurenine + H2O <=> Formate + L-Kynurenine (R01959, EC 3.5.1.9). Catalysed by arylformamidase: RJ40_07005.
  (Indol-3-yl)acetamide => Indole-3-acetate. (Indol-3-yl)acetamide + H2O <=> Indole-3-acetate + Ammonia (R03096, EC 3.5.1.4). Catalysed by amidase: RJ40_01195.
  Formylanthranilate => Anthranilate. Formylanthranilate + H2O <=> Formate + Anthranilate (R00988, EC 3.5.1.9). Catalysed by arylformamidase: RJ40_07005.
  2-Oxoadipate => Glutaryl-CoA. 2-Oxoadipate + CoA + NAD+ <=> Glutaryl-CoA + CO2 + NADH + H+ (R01933, EC 1.2.1.-). Catalysed by dihydrolipoyl dehydrogenase: RJ40_09140.
  Acetoacetyl-CoA => Acetyl-CoA. 2 Acetyl-CoA <=> CoA + Acetoacetyl-CoA (R00238, EC 2.3.1.9). Catalysed by acetyl-CoA C-acetyltransferase: RJ40_08450.
  5-Hydroxy-N-formylkynurenine => 5-Hydroxykynurenine. 5-Hydroxy-N-formylkynurenine + H2O <=> 5-Hydroxykynurenine + Formate (R04911, EC 3.5.1.9). Catalysed by arylformamidase: RJ40_07005.
